# Nitrogen metabolism - Amycolatopsis rhabdoformis
KEGG pathway arhd00910
Organism: Amycolatopsis rhabdoformis (Prokaryotes > Bacteria > Actinomycetota > Amycolatopsis)
Projected from a reference pathway through KEGG orthologs, so not all of it need apply to this organism.
Only part of this genome's gene assignments is listed here.
Class: Metabolism > Energy metabolism

## Reactions
- Nitrite => Ammonia. Ammonia + 3 NAD+ + 2 H2O <=> Nitrite + 3 NADH + 3 H+ (R00787, EC 1.7.1.15). Catalysed by nitrite reductase (NADH) large subunit: nirB (VSH64_43145); nitrite reductase (NADH) small subunit: nirD (VSH64_43150).
- Ammonia => L-Glutamine. ATP + L-Glutamate + Ammonia <=> ADP + Orthophosphate + L-Glutamine (R00253, EC 6.3.1.2). Catalysed by glutamine synthetase: VSH64_02255.
- L-Glutamate <=> Ammonia. L-Glutamate + NAD+ + H2O <=> 2-Oxoglutarate + Ammonia + NADH + H+ (R00243, EC 1.4.1.2). Catalysed by glutamate dehydrogenase: VSH64_23795.
- L-Glutamate <=> Ammonia. L-Glutamate + NADP+ + H2O <=> 2-Oxoglutarate + Ammonia + NADPH + H+ (R00248, EC 1.4.1.13, 1.4.1.4). Catalysed by glutamate dehydrogenase (NADP+): gdhA (VSH64_11925); glutamate synthase (NADPH) large chain: gltB (VSH64_00725), gltB (VSH64_24510).
- L-Glutamine => L-Glutamate. 2 L-Glutamate + NADP+ <=> L-Glutamine + 2-Oxoglutarate + NADPH + H+ (R00114, EC 1.4.1.13). Catalysed by glutamate synthase (NADPH) large chain: gltB.
- HCO3- + Cyanate => Carbamate. Cyanate + H+ + HCO3- <=> CO2 + Carbamate (R03546, EC 4.2.1.104). Catalysed by cyanate lyase: cynS (VSH64_07640).
- Nitrile => Ammonia. Nitrile + 2 H2O <=> Carboxylate + Ammonia (R00540, EC 3.5.5.1). Catalysed by nitrilase: VSH64_38710.

## Other genes on the map
- VSH64_43140: nitrate\/nitrite transporter [K02575]
- VSH64_05455: ABC transporter ATP-binding protein [K15578; EC 7.3.2.4]
